Urea cycle in Salipiger pallidus

Class: Nitrogen metabolism. Proteins placed by automatic annotation (unreviewed entries).

Sub-pathway: L-ornithine and urea from L-arginine
Step 1 of 1: arginase (EC 3.5.3.1). Genes: arcA (GCM10011415_12490, A0A8J3EFP0)
  L-arginine + H2O = urea + L-ornithine [RHEA:20569]
